One subsystem of Path2Models BMID000000141455, a genome-scale metabolic model of Apis mellifera: 1 reaction and 2 genes.
The model assigns no subsystems; reactions are grouped by the KEGG pathway of their KEGG reaction, so a group may be only a fragment of its pathway. Arrows are two-way because the pipeline did not curate directions.

1. L-tyrosine:2-oxoglutarate aminotransferase, EC 2.6.1.1, 2.6.1.5, 2.6.1.57, 2.6.1.9
   2-oxoglutarate + L-tyrosine zwitterion <=> 3-(4-hydroxyphenyl)pyruvate + L-glutamate  (intracellular)
   Genes: Tat or Got2

Genes: Tat, Got2

Subsystem: Novobiocin biosynthesis